One subsystem of EMBL GEMs Izhakiella capsodis N6PO6, a genome-scale metabolic model of Izhakiella capsodis N6PO6: 24 reactions and 23 genes.
The model file names no subsystems; reactions are grouped by the subsystem or pathway that their identifiers have in BiGG, VMH, KEGG or MetaCyc, so a group may be only a fragment of its pathway.

1. Phosphoribosylaminoimidazole carboxylase (mutase rxn), EC 5.4.99.18
   5-amino-1-(5-phospho-D-ribosyl)imidazole-4-carboxylate <=> 5-phosphoribosyl-5-carboxyaminoimidazole  (cytosol)
   Genes: WP_092877753.1

2. Aspartate carbamoyltransferase, EC 2.1.3.2
   L-Aspartate + Carbamoyl phosphate => N-Carbamoyl-L-aspartate + H+ + Phosphate  (cytosol)
   Genes: WP_092877031.1 or (WP_092877031.1 and WP_092877033.1)

3. Dihydroorotase, EC 3.5.2.3
   (S)-Dihydroorotate + H2O <=> N-Carbamoyl-L-aspartate + H+  (cytosol)
   Genes: WP_092874142.1

4. CTP synthase (glutamine), EC 6.3.4.2
   ATP + L-Glutamine + H2O + UTP => ADP + CTP + L-Glutamate + 2 H+ + Phosphate  (cytosol)
   Genes: WP_092875838.1

5. Dihydoorotic acid dehydrogenase (quinone8)
   (S)-Dihydroorotate + Ubiquinone-8 => Orotate + Ubiquinol-8  (cytosol)
   Genes: WP_092874010.1

6. Orotate phosphoribosyltransferase, EC 2.4.2.10
   Orotidine 5'-phosphate + Diphosphate <=> Orotate + 5-Phospho-alpha-D-ribose 1-diphosphate  (cytosol)
   Genes: WP_092879264.1

7. Glutamine phosphoribosyldiphosphate amidotransferase, EC 2.4.2.14
   L-Glutamine + H2O + 5-Phospho-alpha-D-ribose 1-diphosphate => L-Glutamate + Diphosphate + 5-Phospho-beta-D-ribosylamine  (cytosol)
   Genes: WP_092877405.1

8. Phosphoribosylglycinamide synthase, EC 6.3.4.13
   ATP + Glycine + 5-Phospho-beta-D-ribosylamine <=> ADP + N1-(5-Phospho-D-ribosyl)glycinamide + H+ + Phosphate  (cytosol)
   Genes: WP_092880083.1

9. Phosphoribosylglycinamide formyltransferase, EC 2.1.2.2
   10-Formyltetrahydrofolate + N1-(5-Phospho-D-ribosyl)glycinamide <=> N2-Formyl-N1-(5-phospho-D-ribosyl)glycinamide + H+ + 5,6,7,8-Tetrahydrofolate  (cytosol)
   Genes: WP_092876026.1

10. Phosphoribosylformylglycinamidine synthase, EC 6.3.5.3
   ATP + N2-Formyl-N1-(5-phospho-D-ribosyl)glycinamide + L-Glutamine + H2O => ADP + 2-(Formamido)-N1-(5-phospho-D-ribosyl)acetamidine + L-Glutamate + H+ + Phosphate  (cytosol)
   Genes: WP_092875956.1

11. Phosphoribosylaminoimidazole synthase, EC 6.3.3.1
   ATP + 2-(Formamido)-N1-(5-phospho-D-ribosyl)acetamidine => ADP + 5-amino-1-(5-phospho-D-ribosyl)imidazole + 2 H+ + Phosphate  (cytosol)
   Genes: WP_092876028.1

12. Phosphoribosylaminoimidazole carboxylase, EC 6.3.4.18
   5-amino-1-(5-phospho-D-ribosyl)imidazole + ATP + Bicarbonate => 5-phosphoribosyl-5-carboxyaminoimidazole + ADP + H+ + Phosphate  (cytosol)
   Genes: WP_092877755.1

13. Phosphoribosylaminoimidazolecarboxamide formyltransferase, EC 2.1.2.3
   10-Formyltetrahydrofolate + 5-Amino-1-(5-Phospho-D-ribosyl)imidazole-4-carboxamide <=> 5-Formamido-1-(5-phospho-D-ribosyl)imidazole-4-carboxamide + 5,6,7,8-Tetrahydrofolate  (cytosol)
   Genes: WP_092880080.1

14. IMP cyclohydrolase, EC 3.5.4.10
   H2O + IMP <=> 5-Formamido-1-(5-phospho-D-ribosyl)imidazole-4-carboxamide  (cytosol)
   Genes: WP_092880080.1

15. GAR transformylase-T, EC 2.1.2.-
   ATP + Formate + N1-(5-Phospho-D-ribosyl)glycinamide => ADP + N2-Formyl-N1-(5-phospho-D-ribosyl)glycinamide + H+ + Phosphate  (cytosol)
   Genes: WP_092878516.1

16. Dihydroorotic acid (menaquinone-8)
   (S)-Dihydroorotate + Menaquinone 8 => Menaquinol 8 + Orotate  (cytosol)
   Genes: WP_092874010.1

17. Orotidine-5'-phosphate decarboxylase, EC 4.1.1.23
   H+ + Orotidine 5'-phosphate => CO2 + UMP  (cytosol)
   Genes: WP_092875203.1

18. Phosphoribosylaminoimidazolesuccinocarboxamide synthase, EC 6.3.2.6
   5-amino-1-(5-phospho-D-ribosyl)imidazole-4-carboxylate + L-Aspartate + ATP => (S)-2-[5-Amino-1-(5-phospho-D-ribosyl)imidazole-4-carboxamido]succinate + ADP + H+ + Phosphate  (cytosol)
   Genes: WP_092876050.1

19. Adenylosuccinate lyase, EC 4.3.2.2
   (S)-2-[5-Amino-1-(5-phospho-D-ribosyl)imidazole-4-carboxamido]succinate <=> 5-Amino-1-(5-Phospho-D-ribosyl)imidazole-4-carboxamide + Fumarate  (cytosol)
   Genes: WP_092874282.1

20. Adenylsuccinate lyase, EC 4.3.2.2
   N6-(1,2-Dicarboxyethyl)-AMP <=> AMP + Fumarate  (cytosol)
   Genes: WP_092874282.1

21. Adenylosuccinate synthase, EC 6.3.4.4
   L-Aspartate + GTP + IMP => N6-(1,2-Dicarboxyethyl)-AMP + GDP + 2 H+ + Phosphate  (cytosol)
   Genes: WP_092875298.1

22. GMP reductase, EC 1.7.1.7
   GMP + 2 H+ + NADPH => IMP + NADP+ + Ammonium  (cytosol)
   Genes: WP_092876362.1

23. IMP dehydrogenase, EC 1.1.1.205
   H2O + IMP + NAD+ => H+ + NADH + Xanthosine 5'-phosphate  (cytosol)
   Genes: WP_092876014.1 or WP_092880138.1

24. GMP synthase, EC 6.3.5.2
   ATP + L-Glutamine + H2O + Xanthosine 5'-phosphate => AMP + L-Glutamate + GMP + 2 H+ + Diphosphate  (cytosol)
   Genes: WP_092876016.1

Genes: WP_092874282.1, WP_092875298.1, WP_092880080.1, WP_092877755.1, WP_092877753.1, WP_092877031.1, WP_092877033.1, WP_092875838.1, WP_092874010.1, WP_092874142.1, WP_092876026.1, WP_092878516.1, WP_092877405.1, WP_092876362.1, WP_092876016.1, WP_092876014.1, WP_092880138.1, WP_092875203.1, WP_092879264.1, WP_092880083.1, WP_092876028.1, WP_092876050.1, WP_092875956.1

Subsystem: Purine and Pyrimidine Biosynthesis